Organism: Schrenkiella parvula
Source: MapMan bin assignment (PLAZA 5.0)

Genes assigned to this bin (1):
- Sp2g27330

MapMan bin: RNA processing > pre-mRNA splicing > U2-type-intron-specific major spliceosome > U2 small nuclear ribonucleoprotein particle (snRNP) > splicing factor 3B complex > component SF3B1
Identifier: 16.2.1.2.4.1
Parent bin: RNA processing > pre-mRNA splicing > U2-type-intron-specific major spliceosome > U2 small nuclear ribonucleoprotein particle (snRNP) > splicing factor 3B complex
